Glyoxylate cycle in Mycolicibacterium tusciae

Class: Carbohydrate metabolism. Proteins placed by automatic annotation (unreviewed entries).

Sub-pathway: (S)-malate from isocitrate
Step 2 of 2: malate synthase (EC 2.3.3.9). Genes: glcB (BST47_19355, A0A1X0JLL9)
  glyoxylate + acetyl-CoA + H2O = (S)-malate + CoA + H(+) [RHEA:18181]
